2-deoxy-D-ribose 1-phosphate degradation in Hathewaya histolytica

Class: Carbohydrate degradation. Proteins placed by automatic annotation (unreviewed entries).

Sub-pathway: D-glyceraldehyde 3-phosphate and acetaldehyde from 2-deoxy-alpha-D-ribose 1-phosphate
Step 2 of 2: deoxyribose-phosphate aldolase (EC 4.1.2.4). Genes: deoC (NCTC503_01143, A0A4U9RAC3)
  2-deoxy-D-ribose 5-phosphate = D-glyceraldehyde 3-phosphate + acetaldehyde [RHEA:12821]
